# Vesicle trafficking > ER export trafficking > Coat protein II (COPII) coatomer machinery > coat protein complex > scaffolding component Sec31

Organism: Capsicum annuum
Source: MapMan bin assignment (PLAZA 5.0)

Genes assigned to this bin (1):
- CAN.G909.18

Identifier: 22.1.1.1.2
Parent bin: Vesicle trafficking > ER export trafficking > Coat protein II (COPII) coatomer machinery > coat protein complex
